Glutathione metabolism - Clavispora lusitaniae CBS 6936
KEGG pathway clus00480
Organism: Clavispora lusitaniae CBS 6936 (Eukaryotes > Fungi > Ascomycetes > Pichiomycetes)
Projected from a reference pathway through KEGG orthologs, so not all of it need apply to this organism.
Class: Metabolism > Metabolism of other amino acids

Glutathione biosynthesis, glutamate => glutathione (module M00118, partly present):
1) L-Glutamate => gamma-L-Glutamyl-L-cysteine. ATP + L-Glutamate + L-Cysteine <=> ADP + Orthophosphate + gamma-L-Glutamyl-L-cysteine (R00894, EC 6.3.2.2). Catalysed by glutamate---cysteine ligase catalytic subunit: A9F13_05g00715.
2) gamma-L-Glutamyl-L-cysteine => Glutathione. ATP + gamma-L-Glutamyl-L-cysteine + Glycine <=> ADP + Orthophosphate + Glutathione (R00497, EC 6.3.2.3). Catalysed by glutathione synthase: A9F13_10g02013.

Further reactions:
  5-Oxoproline => L-Glutamate. ATP + 5-Oxoproline + 2 H2O <=> ADP + Orthophosphate + L-Glutamate (R00251, EC 3.5.2.9). Catalysed by 5-oxoprolinase (ATP-hydrolysing): A9F13_02g00132.
  NADPH + Glutathione disulfide => NADP+ + Glutathione. 2 Glutathione + NADP+ <=> Glutathione disulfide + NADPH + H+ (R00115, EC 1.8.1.7). Catalysed by glutathione reductase (NADPH): A9F13_06g00704.
  Glutathione => Cys-Gly + L-Glutamate. Glutathione + H2O <=> Cys-Gly + L-Glutamate (R00494, EC 3.4.19.13). Catalysed by gamma-glutamyltranspeptidase / glutathione hydrolase: A9F13_01g00154, A9F13_04g00165.
  Cys-Gly => Glycine + L-Cysteine. Cys-Gly + H2O <=> L-Cysteine + Glycine (R00899, EC 3.4.13.-). Catalysed by Cys-Gly metallodipeptidase DUG1: A9F13_02g04444.
  Glutathione + L-Amino acid => (5-L-Glutamyl)-L-amino acid + Cys-Gly. Glutathione + L-Amino acid <=> Cys-Gly + (5-L-Glutamyl)-L-amino acid (R01262, EC 2.3.2.2). Catalysed by gamma-glutamyltranspeptidase / glutathione hydrolase: A9F13_01g00154, A9F13_04g00165.
  RX + Glutathione => R-S-Glutathione. RX + Glutathione <=> Halide + R-S-Glutathione (R03522, EC 2.5.1.18). Catalysed by glutathione S-transferase: A9F13_11g02057, A9F13_12g01826, A9F13_12g01881.
  R-S-Glutathione => R-S-Cysteinylglycine + L-Glutamate. R-S-Glutathione + H2O <=> R-S-Cysteinylglycine + L-Glutamate (R03916, EC 2.3.2.2). Catalysed by gamma-glutamyltranspeptidase / glutathione hydrolase: A9F13_01g00154, A9F13_04g00165.
  R-S-Cysteinylglycine => S-Substituted L-cysteine + Glycine. R-S-Cysteinylglycine + H2O <=> S-Substituted L-cysteine + Glycine (R04951, EC 3.4.13.-). Catalysed by Cys-Gly metallodipeptidase DUG1: A9F13_02g04444.
  Glutathione <=> Cys-Gly + 5-Oxoproline (R11861, EC 4.3.2.7). Catalysed by glutathione-specific gamma-glutamylcyclotransferase: A9F13_08g00737.
  Glutathione => Glutathione disulfide. 2 Glutathione + ROOH <=> Glutathione disulfide + H2O + ROH (R12578, EC 1.11.1.27). Catalysed by glutaredoxin/glutathione-dependent peroxiredoxin: A9F13_01g03795, A9F13_06g02882.
  Spermidine => Spermine. S-Adenosylmethioninamine + Spermidine <=> 5'-Methylthioadenosine + Spermine (R02869, EC 2.5.1.22). Catalysed by spermine synthase: A9F13_11g01012.
  Tryparedoxin => Tryparedoxin disulfide. 2'-Deoxyribonucleoside diphosphate + Tryparedoxin disulfide + H2O <=> Ribonucleoside diphosphate + Tryparedoxin (R08363, EC 1.17.4.1). Catalysed by ribonucleoside-diphosphate reductase subunit M1: A9F13_13g00308, A9F13_28g00429; ribonucleoside-diphosphate reductase subunit M2: A9F13_10g02387.
  Trypanothione => Trypanothione disulfide. 2'-Deoxyribonucleoside diphosphate + Trypanothione disulfide + H2O <=> Ribonucleoside diphosphate + Trypanothione (R08364, EC 1.17.4.1). Catalysed by ribonucleoside-diphosphate reductase subunit M1: A9F13_13g00308, A9F13_28g00429; ribonucleoside-diphosphate reductase subunit M2: A9F13_10g02387.
  NADP+ => NADPH. Isocitrate + NADP+ <=> 2-Oxoglutarate + CO2 + NADPH + H+ (R00267, EC 1.1.1.42). Catalysed by isocitrate dehydrogenase: A9F13_02g02145, A9F13_13g01276.
  NADP+ => NADPH. 6-Phospho-D-gluconate + NADP+ <=> D-Ribulose 5-phosphate + CO2 + NADPH + H+ (R01528, EC 1.1.1.44). Catalysed by 6-phosphogluconate dehydrogenase: A9F13_04g02816.
  NADP+ => NADPH. beta-D-Glucose 6-phosphate + NADP+ <=> D-Glucono-1,5-lactone 6-phosphate + NADPH + H+ (R02736, EC 1.1.1.363, 1.1.1.49). Catalysed by glucose-6-phosphate 1-dehydrogenase: A9F13_02g04323.
  L-Ornithine => Putrescine. L-Ornithine <=> Putrescine + CO2 (R00670, EC 4.1.1.17). Catalysed by ornithine decarboxylase: A9F13_09g00143.
  Putrescine => Spermidine. S-Adenosylmethioninamine + Putrescine <=> 5'-Methylthioadenosine + Spermidine (R01920, EC 2.5.1.16). Catalysed by spermidine synthase: A9F13_09g00484.
  Cadaverine => Aminopropylcadaverine. S-Adenosylmethioninamine + Cadaverine <=> 5'-Methylthioadenosine + Aminopropylcadaverine (R08359, EC 2.5.1.16). Catalysed by spermidine synthase: A9F13_09g00484.
